EMBL GEMs Mycobacterium alsense DSM 45230: Galactose metabolism
Organism: Mycobacterium alsense DSM 45230
3 reactions.
The model file names no subsystems; reactions are grouped by the subsystem or pathway that their identifiers have in BiGG, VMH, KEGG or MetaCyc, so a group may be only a fragment of its pathway.

1. Galactose 1 phosphate uridylyltransferase, EC 2.7.7.64
   Alpha-D-Galactose 1-phosphate + H+ + UTP <-> Diphosphate + UDPgalactose  (cytosol)

2. Beta-glucuronidase (tryptophanyl)
   H2O + Tryptophanyl-beta-D-glucuronide -> D-Glucuronate + H+ + L-Tryptophan  (cytosol)

3. Glucuronosyltransferase (tryptophanyl)
   L-Tryptophan + UDP-D-glucuronate <-> UDP + Tryptophanyl-beta-D-glucuronide  (cytosol)